Aeromonas_bestiarum_S14_bc14__testmultiplegenomes_RAST_fbamodel_SEED_model (TheMEMOLab/SalmonMicrobialGenomeAtlas_SMGA): Pentose and glucuronate interconversions
Organism: Aeromonas bestiarum
6 reactions and 5 genes.
The model file names no subsystems; reactions are grouped by the subsystem or pathway that their identifiers have in BiGG, VMH, KEGG or MetaCyc, so a group may be only a fragment of its pathway.

reaction | equation | compartment | EC | gene rule | PMID
ATP:D-ribulose 5-phosphotransferase | ATP + D-Ribulose => ADP + H+ + D-Ribulose5-phosphate | cytosol_0 | 2.7.1.16, 2.7.1.47 | Aeromonas_bestiarum_S14_bc14__testmultiplegenomes.RAST.CDS.3122 | -
L Arabinose aldose ketose isomerase | L-Arabinose <=> L-Ribulose | cytosol_0 | 5.3.1.4 | Aeromonas_bestiarum_S14_bc14__testmultiplegenomes.RAST.CDS.3124 | -
ATP:L-ribulose 5-phosphotransferase | ATP + L-Ribulose => ADP + H+ + L-ribulose-5-phosphate | cytosol_0 | 2.7.1.16 | Aeromonas_bestiarum_S14_bc14__testmultiplegenomes.RAST.CDS.3122 | -
L-ribulose-5-phosphate 4-epimerase | L-ribulose-5-phosphate <=> D-Xylulose5-phosphate | cytosol_0 | 5.1.3.4 | Aeromonas_bestiarum_S14_bc14__testmultiplegenomes.RAST.CDS.3123 | -
UTP:alpha-D-glucose-1-phosphate uridylyltransferase | UTP + Glucose-1-phosphate => PPi + UDP-glucose | cytosol_0 | 2.7.7.9 | Aeromonas_bestiarum_S14_bc14__testmultiplegenomes.RAST.CDS.4218 | -
UDP glucose NAD plus 6 oxidoreductase | H2O + 2 NAD + UDP-glucose <=> 2 NADH + 3 H+ + UDPglucuronate | cytosol_0 | 1.1.1.22 | Aeromonas_bestiarum_S14_bc14__testmultiplegenomes.RAST.CDS.1530 | -

Genes: Aeromonas_bestiarum_S14_bc14__testmultiplegenomes.RAST.CDS.1530, Aeromonas_bestiarum_S14_bc14__testmultiplegenomes.RAST.CDS.3123, Aeromonas_bestiarum_S14_bc14__testmultiplegenomes.RAST.CDS.3122, Aeromonas_bestiarum_S14_bc14__testmultiplegenomes.RAST.CDS.3124, Aeromonas_bestiarum_S14_bc14__testmultiplegenomes.RAST.CDS.4218